D-alanine biosynthesis in Rhodothermus marinus DSM 4252

Class: Amino-acid biosynthesis. Proteins placed by automatic annotation (unreviewed entries).

Sub-pathway: D-alanine from L-alanine
Step 1 of 1: alanine racemase (EC 5.1.1.1). Genes: Rmar_0994 (D0MHD0)
  L-alanine = D-alanine [RHEA:20249]
